TCA cycle in Candidatus Thiodiazotropha CDECU1

Genome GCF_963455295.1 (Gammaproteobacteria); 13 of 16 orthologous groups present.

- GltA, Citrate synthase (COG0372; EC 2.3.3.16): R2K28_RS01515 (WP_316367670.1, 384 aa), R2K28_RS06440 (WP_316368549.1, 432 aa), R2K28_RS19830 (WP_316367195.1, 434 aa)
- AcnA, Aconitase A (COG1048; EC 4.2.1.3): R2K28_RS01520 (WP_316367671.1, 868 aa), R2K28_RS06215 (WP_316368495.1, 886 aa)
- AcnB, Aconitase B (COG1049; EC 4.2.1.3): R2K28_RS17840 (WP_316366586.1, 867 aa)
- Icd, Isocitrate dehydrogenase (COG0538; EC 1.1.1.42): R2K28_RS08345 (WP_316369089.1, 418 aa)
- LeuB, Isocitrate dehydrogenase (COG0473; EC 1.1.1.42): R2K28_RS12075 (WP_316364620.1, 358 aa)
- SucA, 2-oxoglutarate dehydrogenase complex, dehydrogenase (E1) component (COG0567; EC 1.2.4.2): R2K28_RS04445 (WP_316368177.1, 952 aa), R2K28_RS19100 (WP_316366962.1, 937 aa)
- SucD, Succinyl-CoA synthetase, alpha subunit (COG0074; EC 6.2.1.5): R2K28_RS12525 (WP_116448599.1, 289 aa), R2K28_RS19845 (WP_316367200.1, 289 aa)
- SucC, Succinyl-CoA synthetase, beta subunit (COG0045; EC 6.2.1.5): R2K28_RS12530 (WP_316364773.1, 391 aa), R2K28_RS19840 (WP_316367198.1, 386 aa)
- SdhA, Succinate dehydrogenase, flavoprotein subunit (COG1053; EC 1.3.5.1): R2K28_RS01565 (WP_316367676.1, 629 aa), R2K28_RS13775 (WP_316365203.1, 586 aa), R2K28_RS19135 (WP_108289497.1, 661 aa)
- SdhB/FrdB, Succinate dehydrogenase, Fe-S protein subunit (COG0479; EC 1.3.5.1): R2K28_RS01560 (WP_316367675.1, 252 aa), R2K28_RS13770 (WP_316365202.1, 230 aa)
- TtdA, Fumarate hydratase class I, N-terminal domain (COG1951; EC 4.2.1.2): R2K28_RS04435 (WP_316368175.1, 507 aa)
- FumA, Fumarate hydratase class I, C-terminal domain (COG1838; EC 4.2.1.2): R2K28_RS04435 (WP_316368175.1, 507 aa)
- Mdh, Malate dehydrogenase (COG0039; EC 1.1.1.37): R2K28_RS08210 (WP_316369052.1, 327 aa)
Not found in this genome: IcdM (COG2838), FumC (COG0114), AllD (COG2055)
